# Mannose type O-glycan biosynthesis - Phormidium yuhuli
KEGG pathway pyh00515
Organism: Phormidium yuhuli (Prokaryotes > Bacteria > Cyanobacteriota > Phormidium)
Projected from a reference pathway through KEGG orthologs, so not all of it need apply to this organism.
Only part of this genome's gene assignments is listed here.
Class: Metabolism > Glycan biosynthesis and metabolism

[Reactions]
  Dolichyl phosphate D-mannose + [Protein]-L-serine => (Man)1 (Ser/Thr)1. Dolichyl phosphate D-mannose + [Protein]-L-serine <=> Dolichyl phosphate + G13027 (R07620, EC 2.4.1.109). Catalysed by dolichyl-phosphate-mannose-protein mannosyltransferase: NEA10_00630.
